L-proline degradation into L-glutamate in Aspergillus calidoustus

Class: Amino-acid degradation. Proteins placed by automatic annotation (unreviewed entries).

Sub-pathway: L-glutamate from L-proline
Step 2 of 2: L-glutamate gamma-semialdehyde dehydrogenase (EC 1.2.1.88). Genes: ASPCAL05523 (A0A0U5C7D4), ASPCAL13904 (A0A0U5CIT2)
  L-glutamate 5-semialdehyde + NAD(+) + H2O = L-glutamate + NADH + 2 H(+) [RHEA:30235]
